Methylglyoxal degradation in Caballeronia glebae

Class: Secondary metabolite metabolism. Proteins placed by automatic annotation (unreviewed entries).

Sub-pathway: (R)-lactate from methylglyoxal
Step 1 of 2: lactoylglutathione lyase (EC 4.4.1.5). Genes: AWB82_00462 (A0A157ZB86)
  (R)-S-lactoylglutathione = methylglyoxal + glutathione [RHEA:19069]
Step 2 of 2: hydroxyacylglutathione hydrolase (EC 3.1.2.6). Genes: gloB (AWB82_01240, A0A157ZTT1)
  an S-(2-hydroxyacyl)glutathione + H2O = a 2-hydroxy carboxylate + glutathione + H(+) [RHEA:21864]
